Organism: Zostera marina
Source: MapMan bin assignment (PLAZA 5.0)

Membrane factor (1):
Zosma01g00640

ECHIDNA-YIP complex (5):
Zosma01g12220, Zosma01g36870, Zosma02g23880, Zosma03g17930, Zosma05g04670

MapMan bin: Vesicle trafficking > exocytic trafficking > secretory vesicle trafficking
Identifier: 22.5.3
Parent bin: Vesicle trafficking > exocytic trafficking
Child terms with annotated genes: Vesicle trafficking > exocytic trafficking > secretory vesicle trafficking > membrane trafficking factor (GFS9) (1); Vesicle trafficking > exocytic trafficking > secretory vesicle trafficking > ECHIDNA-YIP trafficking complex (5)
